A KEGG organism pathway
Organism: Bordetella bronchiseptica S798 (Prokaryotes > Bacteria > Betaproteobacteria > Bordetella)
Projected from a reference pathway through KEGG orthologs, so not all of it need apply to this organism.

## Reactions
* Homogentisate => 4-Maleylacetoacetate. Homogentisate + Oxygen <=> 4-Maleylacetoacetate (R02519, EC 1.13.11.5). Catalysed by homogentisate 1,2-dioxygenase: hmgA (BBS798_0865).
* 4-Maleylacetoacetate <=> 4-Fumarylacetoacetate (R03181, EC 5.2.1.2). Catalysed by maleylacetoacetate isomerase: BBS798_3087.
* 4-Fumarylacetoacetate => Fumarate + Acetoacetate. Acetoacetate + Fumarate <=> 4-Fumarylacetoacetate + H2O (R01364, EC 3.7.1.2). Catalysed by fumarylacetoacetase: fahA (BBS798_0864).
* Acrylamide => Acrylic acid. Acrylic acid + Ammonia <=> Acrylamide + H2O (R05551, EC 3.5.1.4). Catalysed by amidase: BBS798_0612, BBS798_2324, BBS798_3214, BBS798_3904, BBS798_4762.
* 3-Vinylcatechol => 2-Hydroxy-6-oxoocta-2,4,7-trienoate. 3-Vinylcatechol + Oxygen <=> 2-Hydroxy-6-oxoocta-2,4,7-trienoate (R05404, EC 1.13.11.2). Catalysed by catechol 2,3-dioxygenase: BBS798_4547.
* 2-Hydroxy-6-oxoocta-2,4,7-trienoate => Acrylic acid + 2-Hydroxy-2,4-pentadienoate. 2-Hydroxy-6-oxoocta-2,4,7-trienoate + H2O <=> 2-Hydroxy-2,4-pentadienoate + Acrylic acid (R05362, EC 3.7.1.9). Catalysed by 2-hydroxymuconate-semialdehyde hydrolase: BBS798_2549, BBS798_3919.
* 2-Phenylacetamide => Phenylacetic acid. 2-Phenylacetamide + H2O <=> Phenylacetic acid + Ammonia (R02540, EC 3.5.1.4). Catalysed by amidase: BBS798_0612, BBS798_2324, BBS798_3214, BBS798_3904, BBS798_4762.
* Phenylacetonitrile => Phenylacetic acid. Phenylacetonitrile + 2 H2O <=> Phenylacetic acid + Ammonia (R07855, EC 3.5.5.1). Catalysed by nitrilase: BBS798_1084.

This pathway is Styrene degradation - Bordetella bronchiseptica S798.
KEGG pathway bbx00643
Class: Metabolism > Xenobiotics biodegradation and metabolism
